A KEGG organism pathway
Organism: Methylobacterium organophilum (Prokaryotes > Bacteria > Alphaproteobacteria > Methylobacterium)
Derived from the reference map by orthology, which does not show that the pathway is active here.

[Genes]
- secY (MMB17_16250): preprotein translocase subunit SecY [K03076]
- secE (MMB17_23395): preprotein translocase subunit SecE [K03073]
- secG (MMB17_15775): preprotein translocase subunit SecG [K03075]
- secF (MMB17_21850): protein translocase subunit SecF [K03074]
- secD (MMB17_21855): protein translocase subunit SecD [K12257]
- yajC (MMB17_21860): preprotein translocase subunit YajC [K03210]
- yidC (MMB17_15370): membrane protein insertase YidC [K03217]
- secA (MMB17_06270): preprotein translocase subunit SecA [K03070; EC 7.4.2.8]
- secB (MMB17_23955): protein-export chaperone SecB [K03071]
- ffh (MMB17_20780): signal recognition particle protein [K03106; EC 3.6.5.4]
- ffs (MMB17_01440): signal recognition particle sRNA small type [K01983]
- ftsY (MMB17_16415): signal recognition particle-docking protein FtsY [K03110]
- MMB17_18360: twin-arginine translocase TatA/TatE family subunit [K03116]
- tatB (MMB17_18365): Sec-independent protein translocase protein TatB [K03117]
- tatC (MMB17_18370): twin-arginine translocase subunit TatC [K03118]
- lepB (MMB17_10480): signal peptidase I [K03100; EC 3.4.21.89]
- lspA (MMB17_06500): signal peptidase II [K03101; EC 3.4.23.36]
- lspA (MMB17_08375): signal peptidase II [K03101; EC 3.4.23.36]
- lspA (MMB17_09595): signal peptidase II [K03101; EC 3.4.23.36]

This pathway is Protein export - Methylobacterium organophilum.
KEGG pathway mog03060
Class: Genetic Information Processing > Folding, sorting and degradation
